A KEGG organism pathway
Organism: Mameliella alba (Prokaryotes > Bacteria > Alphaproteobacteria > Mameliella)
Derived from the reference map by orthology, which does not show that the pathway is active here.

[Reactions]
  L-Selenocysteine => L-Alanine + Hydrogen selenide. L-Selenocysteine + Reduced acceptor <=> Hydrogen selenide + L-Alanine + Acceptor (R03599, EC 4.4.1.16). Catalysed by cysteine desulfurase / selenocysteine lyase: KU6B_20880, KU6B_38380.
  Hydrogen selenide => Selenophosphoric acid. ATP + Hydrogen selenide + H2O <=> AMP + Selenophosphoric acid + Orthophosphate (R03595, EC 2.7.9.3). Catalysed by selenide, water dikinase: KU6B_12460.
  Selenate => Adenylyl selenate. ATP + Selenate <=> Diphosphate + Adenylyl selenate (R04929, EC 2.7.7.4). Catalysed by sulfate adenylyltransferase: sopT (KU6B_50780).
  L-Selenocystathionine => Selenohomocysteine. L-Selenocystathionine + H2O <=> Selenohomocysteine + Ammonia + Pyruvate (R04941, EC 4.4.1.13). Catalysed by cysteine-S-conjugate beta-lyase: patB (KU6B_08330).
  Selenohomocysteine => L-Selenomethionine. Selenohomocysteine + 5-Methyltetrahydropteroyltri-L-glutamate <=> L-Selenomethionine + Tetrahydropteroyltri-L-glutamate (R09365, EC 2.1.1.13, 2.1.1.14). Catalysed by 5-methyltetrahydrofolate--homocysteine methyltransferase: KU6B_25970, KU6B_31190, KU6B_48990, KU6B_49000; 5-methyltetrahydropteroyltriglutamate--homocysteine methyltransferase: KU6B_37740.
  L-Selenomethionine => Selenomethionyl-tRNA(Met). ATP + L-Selenomethionine + tRNA(Met) <=> AMP + Diphosphate + Selenomethionyl-tRNA(Met) (R04773, EC 6.1.1.10). Catalysed by methionyl-tRNA synthetase: metG (KU6B_44780).
  Selenite => Hydrogen selenide. Hydrogen selenide + 3 NADP+ + 3 H2O <=> Selenite + 3 NADPH + 5 H+ (R03596, EC 1.8.1.9). Catalysed by thioredoxin reductase (NADPH): trxB (KU6B_50760).
  Methylselenic acid => Methaneselenol. 2 NADPH + 2 H+ + Methylselenic acid <=> 2 NADP+ + 2 H2O + Methaneselenol (R09372, EC 1.8.1.9). Catalysed by thioredoxin reductase (NADPH): trxB.

Name of this pathway: Selenocompound metabolism - Mameliella alba
KEGG pathway malu00450
Class: Metabolism > Metabolism of other amino acids
